Organism: Leptospirillum ferrodiazotrophum. Proteins placed by automatic annotation (unreviewed entries).

Sub-pathway: dUMP from dCTP (dUTP route)
Step 2 of 2: dUTP diphosphatase (EC 3.6.1.23). Genes: dut (UBAL3_82700029, C6HWV5)
  dUTP + H2O = dUMP + diphosphate + H(+) [RHEA:10248]

Pathway: dUMP biosynthesis (pyrimidine metabolism) in Leptospirillum ferrodiazotrophum.
